One subsystem of EMBL GEMs Deinococcus indicus DR1, a genome-scale metabolic model of Deinococcus indicus DR1: 24 reactions and 35 genes.
The model file names no subsystems; reactions are grouped by the subsystem or pathway that their identifiers have in BiGG, VMH, KEGG or MetaCyc, so a group may be only a fragment of its pathway.

1. Alcohol dehydrogenase (ethanol, NADP), EC 1.1.1.1, 1.1.1.184, 1.1.1.2
   Ethanol + Nicotinamide adenine dinucleotide phosphate ⇌ Acetaldehyde + H+ + Nicotinamide adenine dinucleotide phosphate - reduced  (cytosol)
   Genes: WP_088248188.1 or WP_088248589.1

2. Enolase, EC 4.2.1.11
   D-Glycerate 2-phosphate ⇌ H2O + Phosphoenolpyruvate  (cytosol)
   Genes: WP_088248970.1

3. Pyruvate kinase, EC 2.7.1.40
   ADP + H+ + Phosphoenolpyruvate → ATP + Pyruvate  (cytosol)
   Genes: WP_088248969.1

4. L-lactate dehydrogenase, EC 1.1.1.27
   L-Lactate + Nicotinamide adenine dinucleotide ⇌ H+ + Nicotinamide adenine dinucleotide - reduced + Pyruvate  (cytosol)
   Genes: WP_088250210.1

5. Pyruvate dehydrogenase, EC 2.3.1.12
   Coenzyme A + Nicotinamide adenine dinucleotide + Pyruvate → Acetyl-CoA + CO2 + Nicotinamide adenine dinucleotide - reduced  (cytosol)
   Genes: (WP_088247115.1 and WP_088248976.1 and WP_088250263.1) or (WP_088249488.1 and WP_088249763.1 and WP_088249764.1)

6. Phosphoenolpyruvate synthase, EC 2.7.9.2
   ATP + H2O + Pyruvate → AMP + 2 H+ + Phosphoenolpyruvate + Phosphate  (cytosol)
   Genes: WP_088247227.1

7. Glucose 6 phosphate isomerase, EC 5.3.1.9
   Beta D glucose 6 phosphate ⇌ D-Fructose 6-phosphate  (cytosol)

8. Fructose 6-phosphate aldolase, EC 4.1.2
   D-Fructose 6-phosphate ⇌ Dihydroxyacetone + Glyceraldehyde 3-phosphate  (cytosol)

9. Fructose-bisphosphate aldolase, EC 4.1.2.13
   D-Fructose 1,6-bisphosphate ⇌ Dihydroxyacetone phosphate + Glyceraldehyde 3-phosphate  (cytosol)
   Genes: WP_088250195.1

10. Triose-phosphate isomerase, EC 5.3.1.1
   Dihydroxyacetone phosphate ⇌ Glyceraldehyde 3-phosphate  (cytosol)
   Genes: WP_088247630.1 or WP_088247631.1

11. Glyceraldehyde-3-phosphate dehydrogenase, EC 1.2.1.59
   Glyceraldehyde 3-phosphate + Nicotinamide adenine dinucleotide + Phosphate ⇌ 3-Phospho-D-glyceroyl phosphate + H+ + Nicotinamide adenine dinucleotide - reduced  (cytosol)
   Genes: WP_088247629.1

12. Phosphoglycerate kinase, EC 2.7.2.3
   3-Phospho-D-glycerate + ATP ⇌ 3-Phospho-D-glyceroyl phosphate + ADP  (cytosol)
   Genes: WP_088247630.1

13. Phosphofructokinase, EC 2.7.1.11
   ATP + D-Fructose 6-phosphate → ADP + D-Fructose 1,6-bisphosphate + H+  (cytosol)
   Genes: WP_088247837.1

14. Fructose-bisphosphatase, EC 3.1.3.11
   D-Fructose 1,6-bisphosphate + H2O → D-Fructose 6-phosphate + Phosphate  (cytosol)
   Genes: WP_088248442.1

15. Glucose-6-phosphate isomerase, EC 5.3.1.9
   D-Glucose 6-phosphate ⇌ D-Fructose 6-phosphate  (cytosol)
   Genes: WP_088247229.1

16. Glycine-cleavage complex, EC 1.8.1.4
   Nicotinamide adenine dinucleotide + Dihydrolipolprotein → H+ + Nicotinamide adenine dinucleotide - reduced + Lipoylprotein  (cytosol)
   Genes: WP_088250263.1

17. Hexokinase (D-glucose:ATP), EC 2.7.1.2
   ATP + D-Glucose → ADP + D-Glucose 6-phosphate + H+  (cytosol)
   Genes: WP_088250124.1 or WP_088250502.1

18. PEPCK re, EC 4.1.1.32
   GTP + Oxaloacetate → CO2 + GDP + Phosphoenolpyruvate  (cytosol)
   Genes: WP_088247788.1

19. Phosphoglycerate mutase, EC 5.4.2.12
   D-Glycerate 2-phosphate ⇌ 3-Phospho-D-glycerate  (cytosol)
   Genes: WP_088247757.1 or WP_088249575.1 or WP_088250073.1 or WP_088250249.1 or WP_088250272.1

20. 1,4-alpha-glucan branching enzyme (glycogen -> bglycogen), EC 2.4.1.18
   Glycogen → Branching glycogen  (cytosol)
   Genes: WP_088250049.1

21. Glycogen debranching enzyme (bglycogen -> glycogen), EC 2.4.1.18
   Branching glycogen → Glycogen  (cytosol)
   Genes: WP_088249753.1

22. Glycogen phosphorylase
   Glycogen + Phosphate → D-Glucose 1-phosphate  (cytosol)
   Genes: WP_088247086.1 or WP_088247258.1 or WP_088250049.1

23. Glucose-1-phosphate adenylyltransferase, EC 2.7.7.27
   ATP + D-Glucose 1-phosphate + H+ → ADPglucose + Diphosphate  (cytosol)
   Genes: WP_088247646.1 or WP_088249694.1

24. Glycogen synthase (ADPGlc), EC 2.4.1.21
   ADPglucose → ADP + Glycogen + H+  (cytosol)
   Genes: WP_088247948.1 or WP_088249965.1

Genes: WP_088248188.1, WP_088248589.1, WP_088248970.1, WP_088250195.1, WP_088248442.1, WP_088247629.1, WP_088250263.1, WP_088250049.1, WP_088247086.1, WP_088247258.1, WP_088247948.1, WP_088249965.1, WP_088249753.1, WP_088247646.1, WP_088249694.1, WP_088250124.1, WP_088250502.1, WP_088250210.1, WP_088247115.1, WP_088248976.1, WP_088249488.1, WP_088249763.1, WP_088249764.1, WP_088247788.1, WP_088247837.1, WP_088247229.1, WP_088247630.1, WP_088247757.1, WP_088249575.1, WP_088250073.1, WP_088250249.1, WP_088250272.1, WP_088247227.1, WP_088248969.1, WP_088247631.1

Subsystem: Glycolysis / Gluconeogenesis